cis-zeatin biosynthesis

Organism: Zea mays B73
Source: MaizeGDB_E2P2_B73 E2P2 pathway table (computationally predicted pathway/genome database)

Identifier: PWY-2781
Synonyms: cis-cytokinins biosynthesis; tRNA-dependent cytokinin biosynthesis
Pathway class: Cytokinin Biosynthesis
Linked pathways: cis-zeatin -> cytokinin-O-glucosides biosynthesis; prenyl diphosphate -> mevalonate pathway I
Evidence in the reference record: experimental
References: PMID 14726522, 11999372

Summary (from the reference record of this pathway):
General Information: cytokinins have profound physiological roles in plants, e.g. promotion of cell division, release of lateral buds from apical dominance, and delay of senescence. The biological activity of cytokinins have long been studied. However, the uncertainty persists as to how different classes of cytokinins play different roles in plant development. The main form of cytokinin in plant cytoplasmic prenylated-tRNAs is cis-zeatin. Although cis-zeatins can sometimes be found in plants in the tRNA-free form [PMID 12228609], and even be the predominant form of cytokinins in the species Cicer arietinum [PMID 9701607], the physiological relevance of cis-hydroxylated cytokinins remains unclear. Indeed, in plants, it has been shown that cis-cytokinins have only low activity. The most biologically-relevant cytokinins have a trans-hydroxylated N6 side-chain. With the uncovered existence of a zeatin cis-trans isomerase [PMID 12231873] came the postulate that cis-type cytokinins could contribute to the synthesis of trans-type cytokinins. This possibility is however thought to be improbable [PMID 14726522]. In Arabidopsis thaliana the trans-type cytokinins are synthesized in plastids from DMAPP precursors originating from the plastidic methylerythritol (MEP) pathway (see trans-zeatin biosynthesis), conversely the cis-type cytokinins are synthesized through prenylation of tRNA molecules in the cytosol using DMAPP precursors originating from the cytosolic mevalonate (MVA) pathway. Key Notes on the Enzymes: so far only one enzyme has been characterized for the tRNA-dependent cytokinin biosynthesis in Arabidopsis. The tRNA isopentenyltransferase activity of the enzyme encoded by IPT2 was demonstrated by heterologous expression of the gene in yeast [PMID 11999372]. To date no enzyme able to catalyze the stereo-specific hydroxylation of the isoprene side chain has been found and it is not known whether this hydroxylation step occurs after pentenylation of the tRNA adenine using DMAPP as a substrate or whether an hydroxylated analogue of DMAPP could give cis-zeatin-tRNA directly [PMID 11999372].

Reactions in order:
1. prenyl diphosphate + an adenosine37 in tRNA => N6-(3-methylbut-2-en-1-yl)-adenosine37 in tRNA + diphosphate (EC 2.5.1.75; RXN0-6274)
   enzyme: tRNA dimethylallyltransferase, encoded by Zm00001eb139980, Zm00001eb271810
2. N6-(3-methylbut-2-en-1-yl)-adenosine37 in tRNA + dioxygen + a reduced two electron carrier => cis-hydroxy-prenyl-tRNA + H2O + an oxidized electron carrier (RXN-4544)
   no enzyme is linked to this step in the database
3. cis-hydroxy-prenyl-tRNA => cis-zeatin riboside monophosphate (RXN-4545)
   no enzyme is linked to this step in the database
4. cis-zeatin riboside monophosphate + H2O => cis-zeatin riboside + phosphate (RXN-4542)
   no enzyme is linked to this step in the database
5. cis-zeatin riboside + H2O => D-ribofuranose + cis-zeatin (RXN-4541)
   no enzyme is linked to this step in the database

Genes (2): Zm00001eb139980, Zm00001eb271810
